UDP-N-acetyl-alpha-D-glucosamine biosynthesis in Aedoeadaptatus nemausensis

Class: Nucleotide-sugar biosynthesis. Proteins placed by automatic annotation (unreviewed entries).

Sub-pathway: UDP-N-acetyl-alpha-D-glucosamine from N-acetyl-alpha-D-glucosamine 1-phosphate
Step 1 of 1: UDP-N-acetylglucosamine diphosphorylase (EC 2.7.7.23); glucosamine-1-phosphate N-acetyltransferase (EC 2.3.1.157). Genes: glmU (PEPNEM18_00146, A0A6V6Y012)
  N-acetyl-alpha-D-glucosamine 1-phosphate + UTP + H(+) = UDP-N-acetyl-alpha-D-glucosamine + diphosphate [RHEA:13509]
  alpha-D-glucosamine 1-phosphate + acetyl-CoA = N-acetyl-alpha-D-glucosamine 1-phosphate + CoA + H(+) [RHEA:13725]
